Organism: Nocardioides luteus. Proteins placed by automatic annotation (unreviewed entries).

Sub-pathway: AMP from ADP
Step 1 of 1: adenylate kinase (EC 2.7.4.3). Genes: adk (UG56_025610, A0A1J4MX26), adk (UG56_020805, A0A1J4N025)
  AMP + ATP = 2 ADP [RHEA:12973]

Sub-pathway: AMP from adenine
Step 1 of 1: adenine phosphoribosyltransferase (EC 2.4.2.7). Genes: apt (UG56_000065, A0A1J4NBL9)
  AMP + diphosphate = 5-phospho-alpha-D-ribose 1-diphosphate + adenine [RHEA:16609]

Pathway: AMP biosynthesis via salvage pathway (purine metabolism) in Nocardioides luteus.
